Cationic antimicrobial peptide (CAMP) resistance - Staphylococcus condimenti
KEGG pathway scv01503
Organism: Staphylococcus condimenti (Prokaryotes > Bacteria > Bacilli > Staphylococcus)
Genes are placed on KEGG's reference pathway by orthology. The organism may not use every step.
Class: Human Diseases > Drug resistance: antimicrobial

Cationic antimicrobial peptides (CAMPs) play an important role in host defense against microbial infection and are key components of the innate immune response. These are found among all classes of life ranging from prokaryotes to humans. In addition to the natural peptides, thousands of synthetic variants have been produced. CAMPs weaken the integrity of the bacterial inner and outer membranes and subsequently kill bacterial cells. On the other hand, bacteria have developed a number of mechanisms against CAMPs. These resistance mechanisms include decreased affinity to CAMPs by substitution of anionic cell surface constituents with cationic molecules; biosynthesis and crosslinking of cell envelope components; external trapping mechanisms that bind or neutralize the CAMPs by direct secretion of proteins, or the release of CAMPs binding molecules from the host cell surface; membrane efflux pumps; and production of peptidases.

## Interactions and regulation (reference wiring, genes placed by orthology)
- Key: -> activation, -| inhibition, => induced expression, =| repressed expression, --- binding, -+- dissociation, ..> indirect effect, -/- lost interaction, ... state change.
- A4G25_05250 [dltD] --- A4G25_05260 [dltB]
- A4G25_06150 [vraG] --- A4G25_06155 [vraF]
- A4G25_05255 [dltC] --- D-Alanine

## Genes
- A4G25_01255: cell wall amidase [K01448; EC 3.5.1.28]
- A4G25_04810: serine protease [K04771; EC 3.4.21.107]
- A4G25_00845: serine protease [K04771; EC 3.4.21.107]
- A4G25_05265: D-alanine--poly(phosphoribitol) ligase [K03367; EC 6.1.1.13]
- A4G25_05260: D-alanyl-lipoteichoic acid biosynthesis protein DltB [K03739]
- A4G25_05255: D-alanine--poly(phosphoribitol) ligase subunit 2 [K14188; EC 6.1.1.13]
- A4G25_05250: D-alanyl-lipoteichoic acid biosynthesis protein DltD [K03740]
- A4G25_02460: phosphatidylglycerol lysyltransferase [K14205; EC 2.3.2.3]
- A4G25_06155: bacitracin ABC transporter ATP-binding protein [K19079]
- A4G25_06150: ABC transporter permease [K19080]
